Ribosome 50S subunit in Rhodoplanes Z2-YC6860

Genome GCF_001579845.1 (Alphaproteobacteria); 33 of 33 orthologous groups present.

- RplA, Ribosomal protein L1 (COG0081): RHPLAN_RS22605 (WP_068022268.1, 236 aa)
- RplB, Ribosomal protein L2 (COG0090): RHPLAN_RS22510 (WP_068022204.1, 276 aa)
- RplC, Ribosomal protein L3 (COG0087): RHPLAN_RS22525 (WP_068022219.1, 247 aa)
- RplD, Ribosomal protein L4 (COG0088): RHPLAN_RS22520 (WP_068022209.1, 207 aa)
- RplE, Ribosomal protein L5 (COG0094): RHPLAN_RS22465 (WP_257730502.1, 180 aa)
- RplF, Ribosomal protein L6P/L9E (COG0097): RHPLAN_RS22450 (WP_068022171.1, 177 aa)
- RplI, Ribosomal protein L9 (COG0359): RHPLAN_RS24315 (WP_068023205.1, 221 aa)
- RplJ, Ribosomal protein L10 (COG0244): RHPLAN_RS22570 (WP_068022245.1, 171 aa)
- RplK, Ribosomal protein L11 (COG0080): RHPLAN_RS22610 (WP_068022271.1, 142 aa)
- RplL, Ribosomal protein L7/L12 (COG0222): RHPLAN_RS22565 (WP_068022242.1, 124 aa)
- RplM, Ribosomal protein L13 (COG0102): RHPLAN_RS20710 (WP_068021431.1, 154 aa)
- RplN, Ribosomal protein L14 (COG0093): RHPLAN_RS22475 (WP_068022188.1, 122 aa)
- RplO, Ribosomal protein L15 (COG0200): RHPLAN_RS22430 (WP_068022158.1, 163 aa)
- RplP, Ribosomal protein L16/L10AE (COG0197): RHPLAN_RS22490 (WP_068022193.1, 137 aa)
- RplQ, Ribosomal protein L17 (COG0203): RHPLAN_RS22400 (WP_068022141.1, 142 aa)
- RplR, Ribosomal protein L18 (COG0256): RHPLAN_RS22445 (WP_068022168.1, 118 aa)
- RplS, Ribosomal protein L19 (COG0335): RHPLAN_RS02445 (WP_068013514.1, 133 aa)
- RplT, Ribosomal protein L20 (COG0292): RHPLAN_RS01645 (WP_068013277.1, 124 aa)
- RplU, Ribosomal protein L21 (COG0261): RHPLAN_RS02975 (WP_068013686.1, 131 aa)
- RplV, Ribosomal protein L22 (COG0091): RHPLAN_RS22500 (WP_068022200.1, 127 aa)
- RplW, Ribosomal protein L23 (COG0089): RHPLAN_RS22515 (WP_068022207.1, 99 aa)
- RplX, Ribosomal protein L24 (COG0198): RHPLAN_RS22470 (WP_068022186.1, 108 aa)
- RplY, Ribosomal protein L25 (general stress protein Ctc) (COG1825): RHPLAN_RS07985 (WP_068015730.1, 248 aa)
- RpmA, Ribosomal protein L27 (COG0211): RHPLAN_RS02970 (WP_068013684.1, 90 aa)
- RpmB, Ribosomal protein L28 (COG0227): RHPLAN_RS04025 (WP_068014060.1, 96 aa)
- RpmC, Ribosomal protein L29 (COG0255): RHPLAN_RS38500 (WP_084245343.1, 108 aa)
- RpmD, Ribosomal protein L30/L7E (COG1841): RHPLAN_RS22435 (WP_068022165.1, 63 aa)
- RpmE, Ribosomal protein L31 (COG0254): RHPLAN_RS09800 (WP_068016615.1, 78 aa)
- RpmF, Ribosomal protein L32 (COG0333): RHPLAN_RS37220 (WP_068029840.1, 61 aa)
- RpmG, Ribosomal protein L33 (COG0267): RHPLAN_RS21700 (WP_068021813.1, 55 aa)
- RpmH, Ribosomal protein L34 (COG0230): RHPLAN_RS38880 (WP_084246236.1, 44 aa)
- RpmI, Ribosomal protein L35 (COG0291): RHPLAN_RS01650 (WP_068013279.1, 66 aa)
- RpmJ, Ribosomal protein L36 (COG0257): RHPLAN_RS09470 (WP_055038661.1, 41 aa)
